A KEGG organism pathway
Organism: Crinalium epipsammum (Prokaryotes > Bacteria > Cyanobacteriota > Crinalium)
Genes are placed on KEGG's reference pathway by orthology. The organism may not use every step.

## Reactions
Phosphatidate => CDP-diacylglycerol. CTP + Phosphatidate <=> Diphosphate + CDP-diacylglycerol (R01799, EC 2.7.7.41). Catalysed by phosphatidate cytidylyltransferase: Cri9333_4149.
1,2-Diacyl-sn-glycerol => Phosphatidate. ATP + 1,2-Diacyl-sn-glycerol <=> ADP + Phosphatidate (R02240, EC 2.7.1.107). Catalysed by diacylglycerol kinase (ATP): Cri9333_3435.
sn-Glycero-3-phosphocholine => sn-Glycerol 3-phosphate + Choline. sn-Glycero-3-phosphocholine + H2O <=> Choline + sn-Glycerol 3-phosphate (R01030, EC 3.1.4.46). Catalysed by glycerophosphoryl diester phosphodiesterase: Cri9333_3772.
sn-Glycerol 3-phosphate <=> Glycerone phosphate. sn-Glycerol 3-phosphate + NAD+ <=> Glycerone phosphate + NADH + H+ (R00842, EC 1.1.1.94). Catalysed by glycerol-3-phosphate dehydrogenase (NAD(P)+): Cri9333_2745.
1-Acyl-sn-glycerol 3-phosphate => Phosphatidate. Phosphatidate + CoA <=> 1-Acyl-sn-glycerol 3-phosphate + Acyl-CoA (R02241, EC 2.3.1.51). Catalysed by 1-acyl-sn-glycerol-3-phosphate acyltransferase: Cri9333_2599.
sn-Glycerol 3-phosphate <=> Glycerone phosphate. sn-Glycerol 3-phosphate + NADP+ <=> Glycerone phosphate + NADPH + H+ (R00844, EC 1.1.1.94). Catalysed by glycerol-3-phosphate dehydrogenase (NAD(P)+): Cri9333_2745.
sn-Glycerol 3-phosphate => 1-Acyl-sn-glycerol 3-phosphate. Acyl phosphate + sn-Glycerol 3-phosphate <=> 1-Acyl-sn-glycerol 3-phosphate + Orthophosphate (R12241, EC 2.3.1.275). Catalysed by acyl phosphate:glycerol-3-phosphate acyltransferase: Cri9333_3764.
sn-Glycero-3-phosphoethanolamine => Ethanolamine + sn-Glycerol 3-phosphate. sn-Glycero-3-phosphoethanolamine + H2O <=> Ethanolamine + sn-Glycerol 3-phosphate (R01470, EC 3.1.4.46). Catalysed by glycerophosphoryl diester phosphodiesterase: Cri9333_3772.
CDP-diacylglycerol => Phosphatidylglycerophosphate. CDP-diacylglycerol + sn-Glycerol 3-phosphate <=> CMP + Phosphatidylglycerophosphate (R01801, EC 2.7.8.5). Catalysed by CDP-diacylglycerol---glycerol-3-phosphate 3-phosphatidyltransferase: Cri9333_0920, Cri9333_0453, Cri9333_0696.

This pathway is Glycerophospholipid metabolism - Crinalium epipsammum.
KEGG pathway cep00564
Class: Metabolism > Lipid metabolism
